Organism: Armillaria ostoyae. Proteins placed by automatic annotation (unreviewed entries).

Other members. Genes: ARMOST_05023 (A0A284QZ01)

Pathway: FMN biosynthesis (cofactor biosynthesis) in Armillaria ostoyae.
